Galactose metabolism in Rhodoglobus vestalii

Class: Carbohydrate metabolism. Proteins placed by automatic annotation (unreviewed entries).

Member: galactokinase (EC 2.7.1.6). Genes: galK (FB472_0641, A0A8H2PWE4)
  alpha-D-galactose + ATP = alpha-D-galactose 1-phosphate + ADP + H(+) [RHEA:13553]
Member: UDP-glucose--hexose-1-phosphate uridylyltransferase (EC 2.7.7.12). Genes: FB472_0640 (A0A8H2PX95)
  alpha-D-galactose 1-phosphate + UDP-alpha-D-glucose = alpha-D-glucose 1-phosphate + UDP-alpha-D-galactose [RHEA:13989]
Member: UDP-glucose 4-epimerase (EC 5.1.3.2). Genes: FB472_2425 (A0A8H2K6J5), FB472_0639 (A0A8H2PXT9)
  UDP-alpha-D-glucose = UDP-alpha-D-galactose [RHEA:22168]
